Organism: Pisum sativum
Source: MapMan bin assignment (PLAZA 5.0)

Genes assigned to this bin (1):
- Psat5g027640

MapMan bin: RNA biosynthesis > RNA polymerase II-dependent transcription > upstream transcription pausing > regulatory protein (BDR)
Identifier: 15.3.7.1
Parent bin: RNA biosynthesis > RNA polymerase II-dependent transcription > upstream transcription pausing
